D-alanine biosynthesis in Gandjariella thermophila

Class: Amino-acid biosynthesis. Proteins placed by automatic annotation (unreviewed entries).

Sub-pathway: D-alanine from L-alanine
Step 1 of 1: alanine racemase (EC 5.1.1.1). Genes: alr (GTS_09330, A0A4D4J2A8)
  L-alanine = D-alanine [RHEA:20249]
